EMBL GEMs Pleomorphomonas koreensis DSM 23070: Pyrimidine catabolism
Organism: Pleomorphomonas koreensis DSM 23070
3 reactions and 1 gene.
The model file names no subsystems; reactions are grouped by the subsystem or pathway that their identifiers have in BiGG, VMH, KEGG or MetaCyc, so a group may be only a fragment of its pathway.

1. Dihydropyrimidinase (5,6-dihydrouracil) (DHPM1), EC 3.5.2.2
   5,6-dihydrouracil + H2O -> H+ + N-Carbamoyl-beta-alanine  (cytosol)

2. B-ureidopropionase (UPPN), EC 3.5.1.6
   2 H+ + H2O + N-Carbamoyl-beta-alanine -> Beta-Alanine + CO2 + Ammonium  (cytosol)
   Genes: WP_026782477.1

3. Dihydrouracil dehydrogenase (NADP) (DURAD), EC 1.3.1.2
   5,6-dihydrouracil + NADP+ <-> H+ + NADPH + Uracil  (cytosol)